Reactions with no subsystem in unclassified Bacteroides (metagenomic species pangenome msp_0609) (part 3 of 3)
Subsystem of Gut microbiome atlas model msp_0609, a genome-scale metabolic model of unclassified Bacteroides (metagenomic species pangenome msp_0609). It holds 523 reactions.

- NH3 + Amide → H2O + H+ + Amidines in the cytosol. rxn07059 (EC 3.5.3.5, 3.5.3.6, 3.5.3.9, 3.5.3.12, 3.5.3.13), no gene assigned.
- UDPglucuronate + N-Acetyl-beta-D-galactosaminyl-(1->4)-beta-D- glucuronosylproteoglycan ⇌ UDP + beta-D-Glucuronosyl-(1->3)-N-acetyl-beta-D-galactosaminyl-(1->4)- beta-D-glucuronosylproteoglycan in the cytosol. alpha-D-glucuronate:N-acetyl-beta-D-galactosaminyl-(1->4)-beta-D- (EC 2.4.1.226), no gene assigned.
- NADH + H+ + Chinone → NAD + Quinol in the cytosol. NADH:quinone oxidoreductase (EC 1.6.5.2), no gene assigned.
- H2O + Phytate → Phosphate + H+ + myo-Inositol 1,2,3,4,6-pentakisphosphate in the cytosol. myo-inositol-hexakisphosphate 5-phosphohydrolase (EC 3.1.3.62, 3.1.3.72), no gene assigned.
- H2O + Phytate → Phosphate + H+ + myo-Inositol pentakisphosphate in the cytosol. myo-inositol-hexakisphosphate 5-phosphohydrolase (EC 3.1.3.62), no gene assigned.
- 2 GTP ⇌ 2 PPi + cdiGMP in the cytosol. rxn07846 (EC 4.6.1.-), no gene assigned.
- NADPH + H+ + Acetoacetyl-ACP → NADP + (R)-3-Hydroxyacyl-[acyl-carrier protein] in the cytosol. 3-oxoacyl-[acyl-carrier-protein] reductase (n-C4:0) (EC 1.1.1.100), no gene assigned.
- H+ + Malonyl-acyl-carrierprotein- + cis-dec-3-enoyl-[acyl-carrier protein] → CO2 + ACP + 3-oxo-cis-dodec-5-enoyl-[acyl-carrier protein] in the cytosol. 3-oxoacyl-[acyl-carrier-protein] synthase (n-C12:1) (EC 2.3.1.41), no gene assigned.
- NADPH + H+ + 3-oxo-cis-dodec-5-enoyl-[acyl-carrier protein] → NADP + (R)-3-hydroxy-cis-dodec-5-enoyl-[acyl-carrier protein] in the cytosol. 3-oxoacyl-[acyl-carrier-protein] reductase (n-C12:1) (EC 1.1.1.100), no gene assigned.
- H+ + Malonyl-acyl-carrierprotein- + Palmitoyl-ACP → CO2 + ACP + 3-Oxooctadecanoyl-[acyl-carrier protein] in the cytosol. 3-oxoacyl-[acyl-carrier-protein] synthase (n-C18:0) (EC 2.3.1.41), no gene assigned.
- NADPH + H+ + 3-Oxooctadecanoyl-[acyl-carrier protein] → NADP + R-3-Hydroxyoctadecanoyl-acyl-carrierprotein- in the cytosol. 3-oxoacyl-[acyl-carrier-protein] reductase (n-C18:0) (EC 1.1.1.100), no gene assigned.
- S-Adenosyl-L-methionine + S + Dethiobiotin → L-Methionine + H+ + BIOT + 5'-Deoxyadenosine in the cytosol. Biotin synthase (EC 2.8.1.6), no gene assigned.
- ATP + 1,2-Diacyl-sn-glycerol didodecanoyl → ADP + 1,2-didodecanoyl-sn-glycerol 3-phosphate in the cytosol. diacylglycerol kinase (n-C12:0) (EC 2.7.1.107), no gene assigned.
- ATP + 1,2-Diacyl-sn-glycerol ditetradecanoyl → ADP + 1,2-ditetradecanoyl-sn-glycerol 3-phosphate in the cytosol. diacylglycerol kinase (n-C14:0) (EC 2.7.1.107), no gene assigned.
- ATP + 1,2-Diacyl-sn-glycerol ditetradec-7-enoyl → ADP + 1,2-ditetradec-7-enoyl-sn-glycerol 3-phosphate in the cytosol. diacylglycerol kinase (n-C14:1) (EC 2.7.1.107), no gene assigned.
- ATP + 1,2-Diacyl-sn-glycerol dihexadecanoyl → ADP + 1,2-dihexadecanoyl-sn-glycerol 3-phosphate in the cytosol. diacylglycerol kinase (n-C16:0) (EC 2.7.1.107), no gene assigned.
- ATP + 1,2-Diacyl-sn-glycerol dihexadec-9-enoyl → ADP + 1,2-dihexadec-9-enoyl-sn-glycerol 3-phosphate in the cytosol. diacylglycerol kinase (n-C16:1) (EC 2.7.1.107), no gene assigned.
- ATP + 1,2-Diacyl-sn-glycerol dioctadecanoyl → ADP + 1,2-dioctadecanoyl-sn-glycerol 3-phosphate in the cytosol. diacylglycerol kinase (n-C18:0) (EC 2.7.1.107), no gene assigned.
- ATP + 1,2-Diacyl-sn-glycerol dioctadec-11-enoyl → ADP + 1,2-dioctadec-11-enoyl-sn-glycerol 3-phosphate in the cytosol. diacylglycerol kinase (n-C18:1) (EC 2.7.1.107), no gene assigned.
- NADH + H+ + trans-3-cis-5-dodecenoyl-[acyl-carrier protein] → NAD + cis-dodec-5-enoyl-[acyl-carrier protein] in the cytosol. enoyl-[acyl-carrier-protein] reductase (NADH) (n-C12:1) (EC 1.3.1.9), no gene assigned.
- H+ + Malonyl-acyl-carrierprotein- + cis-dodec-5-enoyl-[acyl-carrier protein] → CO2 + ACP + 3-oxo-cis-myristol-7-eoyl-[acyl-carrier protein] in the cytosol. 3-oxoacyl-[acyl-carrier-protein] synthase (n-C14:1) (EC 2.3.1.41), no gene assigned.
- NADPH + H+ + 3-oxo-cis-myristol-7-eoyl-[acyl-carrier protein] → NADP + (R)-3-hydroxy-cis-myristol-7-eoyl-[acyl-carrier protein] in the cytosol. 3-oxoacyl-[acyl-carrier-protein] reductase (n-C14:1) (EC 1.1.1.100), no gene assigned.
- NADPH + H+ + trans-3-cis-5-dodecenoyl-[acyl-carrier protein] → NADP + cis-dodec-5-enoyl-[acyl-carrier protein] in the cytosol. enoyl-[acyl-carrier-protein] reductase (NADPH) (n-C12:1) (EC 1.3.1.10), no gene assigned.
- NADH + H+ + trans-3-cis-7-myristoleoyl-[acyl-carrier protein] → NAD + Tetradecenoyl-ACP in the cytosol. enoyl-[acyl-carrier-protein] reductase (NADH) (n-C14:1) (EC 1.3.1.9), no gene assigned.
- H+ + Malonyl-acyl-carrierprotein- + Tetradecenoyl-ACP → CO2 + ACP + 3-oxo-cis-palm-9-eoyl-[acyl-carrier protein] in the cytosol. 3-oxoacyl-[acyl-carrier-protein] synthase (n-C16:1) (EC 2.3.1.41), no gene assigned.
- NADPH + H+ + 3-oxo-cis-palm-9-eoyl-[acyl-carrier protein] → NADP + (R)-3-hydroxy-cis-palm-9-eoyl-[acyl-carrier protein] in the cytosol. 3-oxoacyl-[acyl-carrier-protein] reductase (n-C16:1) (EC 1.1.1.100), no gene assigned.
- H2O + Tetradecenoyl-ACP → H+ + ACP + tetradecenoate in the cytosol. fatty-acyl-ACP hydrolase (EC 3.1.2.14), no gene assigned.
- NADPH + H+ + trans-3-cis-7-myristoleoyl-[acyl-carrier protein] → NADP + Tetradecenoyl-ACP in the cytosol. enoyl-[acyl-carrier-protein] reductase (NADPH) (n-C14:1) (EC 1.3.1.10), no gene assigned.
- NADH + H+ + trans-3-cis-9-palmitoleoyl-[acyl-carrier protein] → NAD + Hexadecenoyl-ACP in the cytosol. enoyl-[acyl-carrier-protein] reductase (NADH) (n-C16:1) (EC 1.3.1.9), no gene assigned.
- H+ + Malonyl-acyl-carrierprotein- + Hexadecenoyl-ACP → CO2 + ACP + 3-oxo-cis-vacc-11-enoyl-[acyl-carrier protein] in the cytosol. 3-oxoacyl-[acyl-carrier-protein] synthase (n-C18:1) (EC 2.3.1.41), no gene assigned.
- NADPH + H+ + 3-oxo-cis-vacc-11-enoyl-[acyl-carrier protein] → NADP + (R)-3-hydroxy-cis-vacc-11-enoyl-[acyl-carrier protein] in the cytosol. 3-oxoacyl-[acyl-carrier-protein] reductase (n-C18:1) (EC 1.1.1.100), no gene assigned.
- H2O + Hexadecenoyl-ACP → H+ + ACP + hexadecenoate in the cytosol. fatty-acyl-ACP hydrolase (EC 3.1.2.14), no gene assigned.
- NADPH + H+ + trans-3-cis-9-palmitoleoyl-[acyl-carrier protein] → NADP + Hexadecenoyl-ACP in the cytosol. enoyl-[acyl-carrier-protein] reductase (NADPH) (n-C16:1) (EC 1.3.1.10), no gene assigned.
- NADH + H+ + trans-octadec-2-enoyl-[acyl-carrier protein] → NAD + Octadecanoyl-ACP in the cytosol. enoyl-[acyl-carrier-protein] reductase (NADH) (n-C18:0) (EC 1.3.1.9), no gene assigned.
- NADPH + H+ + trans-octadec-2-enoyl-[acyl-carrier protein] → NADP + Octadecanoyl-ACP in the cytosol. enoyl-[acyl-carrier-protein] reductase (NADPH) (n-C18:0) (EC 1.3.1.10), no gene assigned.
- NADH + H+ + trans-3-cis-11-vacceoyl-[acyl-carrier protein] → NAD + Octadecenoyl-ACP in the cytosol. enoyl-[acyl-carrier-protein] reductase (NADH) (n-C18:1) (EC 1.3.1.9), no gene assigned.
- H2O + Octadecenoyl-ACP → H+ + ACP + octadecenoate in the cytosol. fatty-acyl-ACP hydrolase (EC 3.1.2.14), no gene assigned.
- NADPH + H+ + trans-3-cis-11-vacceoyl-[acyl-carrier protein] → NADP + Octadecenoyl-ACP in the cytosol. enoyl-[acyl-carrier-protein] reductase (NADPH) (n-C18:1) (EC 1.3.1.10), no gene assigned.
- H2O + (2E)-Octadecenoyl-CoA → (S)-3-Hydroxyoctadecanoyl-CoA in the cytosol. 3-hydroxyacyl-CoA dehydratase (3-hydroxyoctadecanoyl-CoA) (EC 4.2.1.17), no gene assigned.
- ATP + CoA + H+ + Decanoate → PPi + AMP + Decanoyl-CoA in the cytosol. fatty-acid-CoA ligase (decanoate transport via vectoral Co-A coupling) (EC 6.2.1.3), no gene assigned.
- ATP + CoA + H+ + Hexanoate → PPi + AMP + Hexanoyl-CoA in the cytosol. fatty-acid-CoA ligase (hexanoate transport via vectoral Co-A coupling) (EC 6.2.1.3), no gene assigned.
- ATP + CoA + H+ + octanoate → PPi + AMP + Octanoyl-CoA in the cytosol. fatty-acid-CoA ligase (octanoate transport via vectoral Co-A coupling) (EC 6.2.1.3), no gene assigned.
- H2O + Glycerophosphoserine → L-Serine + Glycerol-3-phosphate in the cytosol. Glycerophosphodiester phosphodiesterase (Glycerophosphoserine) (EC 3.1.4.46), no gene assigned.
- L-Serine + CDP-diacylglycerol → CMP + phosphatidylserine (Ecoli) in the cytosol. Phosphatidylserine syntase (Ecoli) (EC 2.7.8.8), no gene assigned.
- H+ + phosphatidylserine (Ecoli) → CO2 + Phosphatidylethanolamine (Ecoli) in the cytosol. Phosphatidylserine decarboxylase (Ecoli) (EC 4.1.1.65), no gene assigned.
- H2O + 1-Acyl-sn-glycero-3-phosphoethanolamine dodecanoyl → H+ + Glycerophosphoethanolamine + ddca in the cytosol. Lysophospholipase L1 (2-acylglycerophosphoethanolamine, n-C12:0) (periplasm) (EC 3.1.1.5), no gene assigned.
- H2O + 1-Acyl-sn-glycero-3-phosphoethanolamine tetradecanoyl → H+ + Glycerophosphoethanolamine + Myristic acid in the cytosol. Lysophospholipase L1 (2-acylglycerophosphoethanolamine, n-C14:0) (periplasm) (EC 3.1.1.5), no gene assigned.
- H2O + 1-Acyl-sn-glycero-3-phosphoethanolamine tetradec-7-enoyl → H+ + Glycerophosphoethanolamine + tetradecenoate in the cytosol. Lysophospholipase L1 (2-acylglycerophosphoethanolamine, n-C14:1) (periplasm) (EC 3.1.1.5), no gene assigned.
- H2O + 1-Acyl-sn-glycero-3-phosphoethanolamine hexadecanoyl → H+ + Palmitate + Glycerophosphoethanolamine in the cytosol. Lysophospholipase L1 (2-acylglycerophosphoethanolamine, n-C16:0) (periplasm) (EC 3.1.1.5), no gene assigned.
- H2O + 1-Acyl-sn-glycero-3-phosphoethanolamine hexadec-9-enoyl → H+ + Glycerophosphoethanolamine + hexadecenoate in the cytosol. Lysophospholipase L1 (2-acylglycerophosphoethanolamine, n-C16:1) (periplasm) (EC 3.1.1.5), no gene assigned.
- H2O + H+ + L-2-Lysophosphatidylethanolamine → Glycerophosphoethanolamine + ocdca in the cytosol. Lysophospholipase L1 (2-acylglycerophosphoethanolamine, n-C18:0) (periplasm) (EC 3.1.1.5), no gene assigned.
- H2O + L-2-Lysophosphatidylethanolamine → H+ + Glycerophosphoethanolamine + octadecenoate in the cytosol. Lysophospholipase L1 (2-acylglycerophosphoethanolamine, n-C18:1) (periplasm) (EC 3.1.1.5), no gene assigned.
- H2O + 1-Acyl-sn-glycero-3-phosphoglycerol dodecanoyl → H+ + ddca + Glycerophosphoglycerol in the cytosol. Lysophospholipase L1 (2-acylglycerophosphoglycerol, n-C12:0) (periplasm) (EC 3.1.1.5), no gene assigned.
- H2O + Glycerophosphoglycerol → Glycerol-3-phosphate + Glycerol in the cytosol. Glycerophosphodiester phosphodiesterase (Glycerophosphoglycerol) (EC 3.1.4.46), no gene assigned.
- H2O + 1-Acyl-sn-glycero-3-phosphoglycerol tetradecanoyl → H+ + Glycerophosphoglycerol + Myristic acid in the cytosol. Lysophospholipase L1 (2-acylglycerophosphoglycerol, n-C14:0) (periplasm) (EC 3.1.1.5), no gene assigned.
- H2O + 1-Acyl-sn-glycero-3-phosphoglycerol tetradec-7-enoyl → H+ + Glycerophosphoglycerol + tetradecenoate in the cytosol. Lysophospholipase L1 (2-acylglycerophosphoglycerol, n-C14:1) (periplasm) (EC 3.1.1.5), no gene assigned.
- H2O + 1-Acyl-sn-glycero-3-phosphoglycerol hexadecanoyl → H+ + Palmitate + Glycerophosphoglycerol in the cytosol. Lysophospholipase L1 (2-acylglycerophosphoglycerol, n-C16:0) (periplasm) (EC 3.1.1.5), no gene assigned.
- H2O + 1-Acyl-sn-glycero-3-phosphoglycerol hexadec-9-enoyl → H+ + Glycerophosphoglycerol + hexadecenoate in the cytosol. Lysophospholipase L1 (2-acylglycerophosphoglycerol, n-C16:1) (periplasm) (EC 3.1.1.5), no gene assigned.
- H2O + 1-Acyl-sn-glycero-3-phosphoglycerol octadecanoyl → H+ + ocdca + Glycerophosphoglycerol in the cytosol. Lysophospholipase L1 (2-acylglycerophosphoglycerol, n-C18:0) (periplasm) (EC 3.1.1.5), no gene assigned.
- H2O + 1-Acyl-sn-glycero-3-phosphoglycerol octadec-11-enoyl → H+ + Glycerophosphoglycerol + octadecenoate in the cytosol. Lysophospholipase L1 (2-acylglycerophosphoglycerol, n-C18:1) (periplasm) (EC 3.1.1.5), no gene assigned.
- H2O + 2-dodecanoyl-sn-glycerol 3-phosphate → H+ + Glycerol-3-phosphate + ddca in the cytosol. Lysophospholipase L2 (2-acylglycerophosphotidate, n-C12:0) (EC 3.1.1.5), no gene assigned.
- H2O + 2-tetradecanoyl-sn-glycerol 3-phosphate → H+ + Glycerol-3-phosphate + Myristic acid in the cytosol. Lysophospholipase L2 (2-acylglycerophosphotidate, n-C14:0) (EC 3.1.1.5), no gene assigned.
- H2O + 2-tetradec-7-enoyl-sn-glycerol 3-phosphate → H+ + Glycerol-3-phosphate + tetradecenoate in the cytosol. Lysophospholipase L2 (2-acylglycerophosphotidate, n-C14:1) (EC 3.1.1.5), no gene assigned.
- H2O + 2-hexadecanoyl-sn-glycerol 3-phosphate → H+ + Glycerol-3-phosphate + Palmitate in the cytosol. Lysophospholipase L2 (2-acylglycerophosphotidate, n-C16:0) (EC 3.1.1.5), no gene assigned.
- H2O + 2-hexadec-9-enoyl-sn-glycerol 3-phosphate → H+ + Glycerol-3-phosphate + hexadecenoate in the cytosol. Lysophospholipase L2 (2-acylglycerophosphotidate, n-C16:1) (EC 3.1.1.5), no gene assigned.
- H2O + 2-octadecanoyl-sn-glycerol 3-phosphate → H+ + Glycerol-3-phosphate + ocdca in the cytosol. Lysophospholipase L2 (2-acylglycerophosphotidate, n-C18:0) (EC 3.1.1.5), no gene assigned.
- H2O + 2-octadec-11-enoyl-sn-glycerol 3-phosphate → H+ + Glycerol-3-phosphate + octadecenoate in the cytosol. Lysophospholipase L2 (2-acylglycerophosphotidate, n-C18:1) (EC 3.1.1.5), no gene assigned.
- H2O + 2-Acyl-sn-glycero-3-phosphoethanolamine dodecanoyl → H+ + Glycerophosphoethanolamine + ddca in the cytosol. Lysophospholipase L2 (2-acylglycerophosphoethanolamine, n-C12:0) (EC 3.1.1.5), no gene assigned.
- H2O + 2-Acyl-sn-glycero-3-phosphoethanolamine tetradecanoyl → H+ + Glycerophosphoethanolamine + Myristic acid in the cytosol. Lysophospholipase L2 (2-acylglycerophosphoethanolamine, n-C14:0) (EC 3.1.1.5), no gene assigned.
- H2O + 2-Acyl-sn-glycero-3-phosphoethanolamine tetradec-7-enoyl → H+ + Glycerophosphoethanolamine + tetradecenoate in the cytosol. Lysophospholipase L2 (2-acylglycerophosphoethanolamine, n-C14:1) (EC 3.1.1.5), no gene assigned.
- H2O + 2-Acyl-sn-glycero-3-phosphoethanolamine (n-C16:0) → H+ + Palmitate + Glycerophosphoethanolamine in the cytosol. Lysophospholipase L2 (2-acylglycerophosphoethanolamine, n-C16:0) (EC 3.1.1.5), no gene assigned.
- H2O + 2-Acyl-sn-glycero-3-phosphoethanolamine hexadec-9-enoyl → H+ + Glycerophosphoethanolamine + hexadecenoate in the cytosol. Lysophospholipase L2 (2-acylglycerophosphoethanolamine, n-C16:1) (EC 3.1.1.5), no gene assigned.
- H2O + 2-Acyl-sn-glycero-3-phosphoethanolamine (n-C18:0) → H+ + Glycerophosphoethanolamine + ocdca in the cytosol. Lysophospholipase L2 (2-acylglycerophosphoethanolamine, n-C18:0) (EC 3.1.1.5), no gene assigned.
- H2O + 2-Acyl-sn-glycero-3-phosphoethanolamine octadec-11-enoyl → H+ + Glycerophosphoethanolamine + octadecenoate in the cytosol. Lysophospholipase L2 (2-acylglycerophosphoethanolamine, n-C18:1) (EC 3.1.1.5), no gene assigned.
- H2O + 2-Acyl-sn-glycero-3-phosphoglycerol dodecanoyl → H+ + ddca + Glycerophosphoglycerol in the cytosol. Lysophospholipase L2 (2-acylglycerophosphoglycerol, n-C12:0) (EC 3.1.1.5), no gene assigned.
- H2O + 2-Acyl-sn-glycero-3-phosphoglycerol tetradecanoyl → H+ + Glycerophosphoglycerol + Myristic acid in the cytosol. Lysophospholipase L2 (2-acylglycerophosphoglycerol, n-C14:0) (EC 3.1.1.5), no gene assigned.
- H2O + 2-Acyl-sn-glycero-3-phosphoglycerol tetradec-7-enoyl → H+ + Glycerophosphoglycerol + tetradecenoate in the cytosol. Lysophospholipase L2 (2-acylglycerophosphoglycerol, n-C14:1) (EC 3.1.1.5), no gene assigned.
- H2O + 2-Acyl-sn-glycero-3-phosphoglycerol hexadecanoyl → H+ + Palmitate + Glycerophosphoglycerol in the cytosol. Lysophospholipase L2 (2-acylglycerophosphoglycerol, n-C16:0) (EC 3.1.1.5), no gene assigned.
- H2O + 2-Acyl-sn-glycero-3-phosphoglycerol hexadec-9-enoyl → H+ + Glycerophosphoglycerol + hexadecenoate in the cytosol. Lysophospholipase L2 (2-acylglycerophosphoglycerol, n-C16:1) (EC 3.1.1.5), no gene assigned.
- H2O + 2-Acyl-sn-glycero-3-phosphoglycerol octadecanoyl → H+ + ocdca + Glycerophosphoglycerol in the cytosol. Lysophospholipase L2 (2-acylglycerophosphoglycerol, n-C18:0) (EC 3.1.1.5), no gene assigned.
- H2O + 2-Acyl-sn-glycero-3-phosphoglycerol octadec-11-enoyl → H+ + Glycerophosphoglycerol + octadecenoate in the cytosol. Lysophospholipase L2 (2-acylglycerophosphoglycerol, n-C18:1) (EC 3.1.1.5), no gene assigned.
- ATP + L-Lysine + H+ + tRNA(Lys) → PPi + AMP + L-Lysine-tRNA (Lys) in the cytosol. Lysyl-tRNA synthetase (EC 6.1.1.6), no gene assigned.
- H2O + two disacharide linked murein units, pentapeptide crosslinked tetrapeptide (A2pm->D-ala) (middle of chain) ⇌ Ala-Ala + two disacharide linked murein units, tripeptide crosslinked tetrapeptide (A2pm->D-ala) (middle of chain) in the cytosol. murein L,D-carboxypeptidase (murein5px4p) (periplasm) (EC 3.4.17.13), no gene assigned.
- H2O + two linked disacharide pentapeptide murein units (uncrosslinked, middle of chain) ⇌ Ala-Ala + two linked disacharide pentapeptide and tripeptide murein units (uncrosslinked, middle of chain) in the cytosol. murein L,D-carboxypeptidase (murein5p5p) (periplasm) (EC 3.4.17.13), no gene assigned.
- H2O + two disacharide linked murein units, pentapeptide corsslinked tripeptide (A2pm->A2pm) (middle of chain) ⇌ Ala-Ala + two disacharide linked murein units, tripeptide crosslinked tripeptide (A2pm->A2pm) (middle of chain) in the cytosol. murein L,D-carboxypeptidase (murein5px3p) (periplasm) (EC 3.4.17.13), no gene assigned.
- H2O + dIMP → Phosphate + H+ + Deoxyinosine in the cytosol. 5'-nucleotidase (dIMP) (EC 3.1.3.5), no gene assigned.
- H2O + GTP → H+ + Guanosine + Triphosphate in the cytosol. Nucleoside triphosphate tripolyhydrolase (EC 3.1.5.1), no gene assigned.
- ATP + Phosphate + H+ ⇌ ADP + PPi in the cytosol. polyphosphate kinase (EC 2.7.4.1), no gene assigned.
- H2O + UDP-N-acetyl-D-galactosamine → UMP + N-Acetyl-D-galactosamine 1-phosphate in the cytosol. UDP-N-acetyl-D-galactosamine pyrophosphohydrolase (periplasm) (EC 3.6.1.45), no gene assigned.
- H2O + N-Acetyl-D-galactosamine 1-phosphate → Phosphate + H+ + N-Acetyl-D-chondrosamine in the cytosol. N-acetyl-D-galactosamine 1-phosphatase (periplasm) (EC 3.1.3.10), no gene assigned.
- H2O + UDP-N-acetylglucosamine → UMP + N-Acetyl-D-glucosamine1-phosphate in the cytosol. UDP-N-acetyl-D-glucosamine pyrophosphohydrolase (periplasm) (EC 3.6.1.45), no gene assigned.
- H2O + N-Acetyl-D-glucosamine1-phosphate → Phosphate + H+ + N-Acetyl-D-glucosamine in the cytosol. N-acetyl-D-glucosamine 1-phosphatase (periplasm) (EC 3.1.3.10), no gene assigned.
- ATP + N-Acetyl-D-glucosamine ⇌ ADP + N-Acetyl-D-glucosamine1-phosphate in the cytosol. ATP:N-acetyl-D-glucosamine 1-phosphotransferase (EC 2.7.1.162), no gene assigned.
- H2O + UDP-galactose → UMP + D-Galactose 1-phosphate in the cytosol. UDPgalactose pyrophosphohydrolase (EC 3.6.1.45), no gene assigned.
- H2O + D-Galactose 1-phosphate → Phosphate + H+ + Galactose in the cytosol. D-galactose 1-phosphatase (EC 3.1.3.10), no gene assigned.
- H2O + UDPglucuronate → UMP + D-Glucuronate 1-phosphate in the cytosol. UDP-D-glucuronate pyrophosphohydrolase (periplasm) (EC 3.6.1.45), no gene assigned.
- NADH + H+ + L-Sorbose → NAD + D-Gulitol in the cytosol. L-sorbitol dehydrogenase (L-sorbose-producing) (EC 1.1.1.14), no gene assigned.
- Amylose ⇌ Glycogen in the cytosol. 1,4-alpha-glucan branching enzyme (EC 2.4.1.18), no gene assigned.
- Phosphate + H+ + Glycogen ⇌ Glucose-1-phosphate + glycogen(n-1) in the cytosol. cpd00155 phosphorylase (EC 2.4.1.1), no gene assigned.
- Phosphate + H+ + branching glycogen ⇌ Glucose-1-phosphate + glycogen(n-1)branch in the cytosol. glycogen phosphorylase (EC 2.4.1.1), no gene assigned.
- ADPglucose + glycogen(n-1) ⇌ ADP + Glycogen in the cytosol. glycogen synthase (ADPGlc) (EC 2.4.1.21), no gene assigned.
- Glycogen ⇌ branching glycogen in the cytosol. 1,4-alpha-glucan branching enzyme (glycogen -> bglycogen) (EC 2.4.1.18), no gene assigned.
- UDP-glucose + glycogen(n-1) ⇌ UDP + Glycogen in the cytosol. glycogen synthase (UDPGlc) (EC 2.4.1.11), no gene assigned.
- NADH + L-Glutamyl 5-phosphate ⇌ NAD + Phosphate + L-Glutamate5-semialdehyde in the cytosol. glutamate-5-semialdehyde dehydrogenase (EC 1.2.1.41), no gene assigned.
- ATP + CoA + H+ + hexacosanoate → PPi + AMP + Hexacosanoyl-CoA in the cytosol. fatty-acid--CoA ligase (n-C26:0), peroxisomal (EC 6.2.1.3), no gene assigned.
- ATP + CoA + H+ + tetracosanoate → PPi + AMP + Lignoceroyl-CoA in the cytosol. fatty-acid--CoA ligase (n-C24:0), peroxisomal (EC 6.2.1.3), no gene assigned.
- H2O + Octadecynoyl-ACP → H+ + ACP + octadecynoate in the cytosol. fatty-acyl-ACP hydrolase (EC 3.1.2.14), no gene assigned.
- ATP + CoA + H+ + octadecynoate → PPi + AMP + Octadecynoyl-CoA in the cytosol. fatty-acid--CoA ligase (octadecynoate) (EC 6.2.1.3), no gene assigned.
- H2O + trans-Hexacos-2-enoyl-CoA ⇌ (S)-3-Hydroxyhexacosyl-CoA in the cytosol. 3-hydroxyacyl-CoA dehydratase (3-hydroxyhexacosyl-CoA), peroxisomal (EC 4.2.1.17), no gene assigned.
- NADH + H+ + Ubiquinone-6 → NAD + Ubiquinol-6 in the cytosol. NADH dehydrogenase, mitochondrial (EC 1.6.99.3), no gene assigned.
- S + Dethiobiotin → 2 H+ + BIOT in the cytosol. biotin synthase (EC 2.8.1.6), no gene assigned.
- GDP + GTP ⇌ Phosphate + H+ + GppppG in the cytosol. ATP adenylyltransferase (EC 2.7.7.53), no gene assigned.
- Phosphate + H+ + P1-(5'-adenosyl),P4-(5'-guanosyl) tetraphosphate → ADP + GTP in the cytosol. ATP adenylyltransferase (EC 2.7.7.53), no gene assigned.
- AIR → Phosphate + Glycolaldehyde + Toxopyrimidine in the cytosol. 4-amino-5-hydroxymethyl-2-methylpyrimidine synthetase, no gene assigned.
- S-Adenosyl-L-methionine + Cytosine → S-Adenosyl-homocysteine + H+ + 5-Methylcytosine in the cytosol. cytosine 5-methyltransferase (EC 2.1.1.37), no gene assigned.
- 2,3-Dihydroxy-3-methylvalerate → H2O + (R)-2-Oxo-3-methylpentanoate in the cytosol. dihydroxy-acid dehydratase (2,3-dihydroxy-3-methylpentanoate) (EC 4.2.1.9), no gene assigned.
- Starch ⇌ Dextrin in the cytosol. alpha-amylase (EC 3.2.1.1), no gene assigned.
- 2 H2O + Arabinan ⇌ 3 L-Arabinose in the cytosol. alpha-N-arabinofuranosidase (EC 3.2.1.55), no gene assigned.
- H2O + 1,4-beta-D-Xylan ⇌ Xylose in the cytosol. xylan 1,4-beta-xylosidase (EC 3.2.1.37), no gene assigned.
- H2O + CMP + H+ → NH3 + UMP in the cytosol. dCMP deaminase (CMP) (EC 3.5.4.12), no gene assigned.
- NAD + GTP → NADP + GDP in the cytosol. NAD kinase (GTP) (EC 2.7.1.23), no gene assigned.
- NAD + dGTP → NADP + dGDP in the cytosol. NAD kinase (dGTP) (EC 2.7.1.23), no gene assigned.
- NAD + TTP → NADP + dTDP in the cytosol. NAD kinase (dTTP) (EC 2.7.1.23), no gene assigned.
- H2O + ATP + Cbl ⇌ Phosphate + PPi + Calomide in the cytosol. cob(I)alamin adenosyltransferase (EC 2.5.1.17), no gene assigned.
- H2O + Phosphatidylglycerophosphate → Phosphate + H+ + Phospatidylglycerol (Ecoli) in the cytosol. Phosphatidylglycerol phosphate phosphatase (Ecoli) (EC 3.1.3.27), no gene assigned.
- 45 CDPglycerol + N-Acetyl-beta-D-mannosaminyl-1,4-N-acetyl-D- glucosaminyldiphosphoundecaprenol → 45 CMP + Prenol-45n teichoic acid in the cytosol. CDP-glycerol:poly(glycerophosphate) glycerophosphotransferase (EC 2.7.8.12), no gene assigned.
- CO2 + Diisoheptadecanoylphosphatidylethanolamine → 2 H+ + Diisoheptadecanoylphosphatidylserine in the cytosol. isoheptadecanoyl-phosphatidylserine decarboxylase (EC 4.1.1.65), no gene assigned.
- CO2 + Dianteisoheptadecanoylphosphatidylethanolamine → 2 H+ + Dianteisoheptadecanoylphosphatidylserine in the cytosol. anteisoheptadecanoyl-phosphatidylserine decarboxylase (EC 4.1.1.65), no gene assigned.
- CO2 + Diisotetradecanoylphosphatidylethanolamine → 2 H+ + Diisotetradecanoylphosphatidylserine in the cytosol. isotetradecanoyl-phosphatidylserine decarboxylase (EC 4.1.1.65), no gene assigned.
- CO2 + Diisopentadecanoylphosphatidylethanolamine → 2 H+ + Diisopentadecanoylphosphatidylserine in the cytosol. isopentadecanoyl-phosphatidylserine decarboxylase (EC 4.1.1.65), no gene assigned.
- CO2 + Dianteisopentadecanoylphosphatidylethanolamine → 2 H+ + Dianteisopentadecanoylphosphatidylserine in the cytosol. anteisopentadecanoyl-phosphatidylserine decarboxylase (EC 4.1.1.65), no gene assigned.
- CO2 + Diisohexadecanoylphosphatidylethanolamine → 2 H+ + Diisohexadecanoylphosphatidylserine in the cytosol. isohexadecanoyl-phosphatidylserine decarboxylase (EC 4.1.1.65), no gene assigned.
- ATP + 1,2-Diisoheptadecanoyl-sn-glycerol → ADP + 1,2-diisoheptadecanoyl-sn-glycerol 3-phosphate in the cytosol. isoheptadecanoyl-Diacylglycerol kinase (EC 2.7.1.107), no gene assigned.
- ATP + 1,2-Dianteisoheptadecanoyl-sn-glycerol → ADP + 1,2-dianteisoheptadecanoyl-sn-glycerol 3-phosphate in the cytosol. anteisoheptadecanoyl-Diacylglycerol kinase (EC 2.7.1.107), no gene assigned.
- ATP + 1,2-Diisotetradecanoyl-sn-glycerol → ADP + 1,2-diisotetradecanoyl-sn-glycerol 3-phosphate in the cytosol. isotetradecanoyl-Diacylglycerol kinase (EC 2.7.1.107), no gene assigned.
- ATP + 1,2-Diisopentadecanoyl-sn-glycerol → ADP + 1,2-diisopentadecanoyl-sn-glycerol 3-phosphate in the cytosol. isopentadecanoyl-Diacylglycerol kinase (EC 2.7.1.107), no gene assigned.
- ATP + 1,2-Dianteisopentadecanoyl-sn-glycerol → ADP + 1,2-dianteisopentadecanoyl-sn-glycerol 3-phosphate in the cytosol. anteisopentadecanoyl-Diacylglycerol kinase (EC 2.7.1.107), no gene assigned.
- ATP + 1,2-Diisohexadecanoyl-sn-glycerol → ADP + 1,2-diisohexadecanoyl-sn-glycerol 3-phosphate in the cytosol. isohexadecanoyl-Diacylglycerol kinase (EC 2.7.1.107), no gene assigned.
- 24 CDPglycerol + Diglucosyl-1,2 dipalmitoylglycerol → 24 CMP + Palmitoyllipoteichoic acid (n=24), linked, unsubstituted in the cytosol. palmitoyl-lipoteichoic acid synthesis (n=24), linked, unsubstituted (EC 2.7.8.12), no gene assigned.
- 24 CDPglycerol + Diglucosyl-1,2 dimyristoylglycerol → 24 CMP + Myristoyllipoteichoic acid (n=24), linked, unsubstituted in the cytosol. myristoyl-lipoteichoic acid synthesis (n=24), linked, unsubstituted (EC 2.7.8.12), no gene assigned.
- 24 CDPglycerol + Diglucosyl-1,2 distearoylglycerol → 24 CMP + Stearoyllipoteichoic acid (n=24), linked, unsubstituted in the cytosol. stearoyl-lipoteichoic acid synthesis (n=24), linked, unsubstituted (EC 2.7.8.12), no gene assigned.
- 24 CDPglycerol + Diglucosyl-1,2 diisoheptadecanoylglycerol → 24 CMP + Isoheptadecanoyllipoteichoic acid (n=24), linked, unsubstituted in the cytosol. isoheptadecanoyl-lipoteichoic acid synthesis (n=24), linked, unsubstituted (EC 2.7.8.12), no gene assigned.
- 24 CDPglycerol + Diglucosyl-1,2 dianteisoheptadecanoylglycerol → 24 CMP + Anteisoheptadecanoyllipoteichoic acid (n=24), linked, unsubstituted in the cytosol. anteisoheptadecanoyl-lipoteichoic acid synthesis (n=24), linked, unsubstituted (EC 2.7.8.12), no gene assigned.
- 24 CDPglycerol + Diglucosyl-1,2 diisotetradecanoylglycerol → 24 CMP + Isotetradecanoyllipoteichoic acid (n=24), linked, unsubstituted in the cytosol. isotetradecanoyl-lipoteichoic acid synthesis (n=24), linked, unsubstituted (EC 2.7.8.12), no gene assigned.
- 24 CDPglycerol + Diglucosyl-1,2 diisopentadecanoylglycerol → 24 CMP + Isopentadecanoyllipoteichoic acid (n=24), linked, unsubstituted in the cytosol. isopentadecanoyl-lipoteichoic acid synthesis (n=24), linked, unsubstituted (EC 2.7.8.12), no gene assigned.
- 24 CDPglycerol + Diglucosyl-1,2 dianteisopentadecanoylglycerol → 24 CMP + Anteisopentadecanoyllipoteichoic acid (n=24), linked, unsubstituted in the cytosol. anteisopentadecanoyl-lipoteichoic acid synthesis (n=24), linked, unsubstituted (EC 2.7.8.12), no gene assigned.
- 24 CDPglycerol + Diglucosyl-1,2 diisohexadecanoylglycerol → 24 CMP + Isohexadecanoyllipoteichoic acid (n=24), linked, unsubstituted in the cytosol. isohexadecanoyl-lipoteichoic acid synthesis (n=24), linked, unsubstituted (EC 2.7.8.12), no gene assigned.
- S-Adenosyl-L-methionine + tRNA guanine → S-Adenosyl-homocysteine + H+ + tRNA containing N1-methylguanine in the cytosol. S-Adenosyl-L-methionine:tRNA (guanine-N1-)-methyltransferase (EC 2.1.1.31), no gene assigned.
- S-Adenosyl-L-methionine + tRNA guanine → S-Adenosyl-homocysteine + tRNA containing N7-methylguanine in the cytosol. S-Adenosyl-L-methionine:tRNA (guanine-N7-)-methyltransferase (EC 2.1.1.33), no gene assigned.
- S-Adenosyl-L-methionine + tRNA guanine → S-Adenosyl-homocysteine + H+ + tRNA containing 2'-O-methylguanosine in the cytosol. S-Adenosyl-L-methionine:tRNA (guanosine-2'-O-)-methyltransferase (EC 2.1.1.34), no gene assigned.
- H2O + Penicillin G → H+ + Benzylpenicilloic acid in the cytosol. rxn11599 (EC 3.5.2.6), no gene assigned.
- NAD + 4-(Phosphonooxy)-threonine ⇌ NADH + CO2 + 3-Amino-2-oxopropyl phosphate in the cytosol. 4-(phosphonooxy)threonine:NAD oxidoreductase (EC 1.1.1.262), no gene assigned.
- Fe2+ + Protoporphyrin ⇌ Heme + 2 H+ in the cytosol. ferrochelatase, no gene assigned.
- NADPH + H+ + 3-Oxodecanoyl-CoA ⇌ NADP + (R)-Hydroxydecanoyl-CoA in the cytosol. (3R)-3-Hydroxyacyl-CoA:NADP+ oxidoreductase (EC 1.1.1.36), no gene assigned.
- NADPH + H+ + 3-Oxododecanoyl-CoA ⇌ NADP + (R)-3-Hydroxydodecanoyl-CoA in the cytosol. (R)-Hydroxyacyl-CoA:NADP oxidoreductase (EC 1.1.1.36), no gene assigned.
- NADPH + H+ + 3-Oxotetradecanoyl-CoA ⇌ NADP + (R)-3-hydroxytetradecanoyl-coa in the cytosol. (3R)-3-Hydroxyacyl-CoA:NADP+ oxidoreductase (EC 1.1.1.36), no gene assigned.
- NADPH + H+ + 3-Oxohexanoyl-CoA ⇌ NADP + (R)-Hydroxyhexanoyl-CoA in the cytosol. (3R)-3-Hydroxyacyl-CoA:NADP+ oxidoreductase (EC 1.1.1.36), no gene assigned.
- NADPH + H+ + 3-Oxooctanoyl-CoA ⇌ NADP + (R)-Hydroxyoctanoyl-CoA in the cytosol. (3R)-3-Hydroxyacyl-CoA:NADP+ oxidoreductase (EC 1.1.1.36), no gene assigned.
- PPi + AICAR ⇌ PRPP + C04051 in the cytosol. adenine phosphoribosyltransferase (EC 2.4.2.7), no gene assigned.
- H2O + Crotonyl-CoA ⇌ 3-Hydroxybutyryl-CoA in the cytosol. 3-Hydroxybutyryl-CoA-hydratase, no gene assigned.
- NAD + 3-Hydroxybutyryl-CoA ⇌ NADH + H+ + Acetoacetyl-CoA in the cytosol. 3-Hydroxybutyryl-CoA-reductase, no gene assigned.
- NADP + H+ + ferrodoxin (reduced form 4:2) ⇌ NADPH + ferrodoxin (oxidized form 4:2) in the cytosol. ferredoxin-NADP reductase (EC 1.18.1.2), no gene assigned.
- NADH + H+ + methylmenaquinone 7 → NAD + methymenaquinol 7 in the cytosol. NADH dehydrogenase (methylmenaquinone7 & no proton) (EC 1.6.99.3), no gene assigned.
- L-Proline + Ubiquinone-8 → H+ + 1-Pyrroline-5-carboxylate + Ubiquinol-8 in the cytosol. proline oxidase (EC 1.5.1.2), no gene assigned.
- 2 Undecaprenyl-diphospho-N-acetylmuramoyl--N-acetylglucosamine-L-ala-D-glu-meso-2-6-diaminopimeloyl-D-ala-D-ala → 2 H+ + 2 Bactoprenyl diphosphate + two linked disacharide pentapeptide murein units (uncrosslinked, middle of chain) in the cytosol. Peptidoglycan subunit synthesis, no gene assigned.
- ATP + N-Acetyl-D-hexosamine ⇌ ADP + N-Acetyl-alpha-D-hexosamine 1-phosphate in the cytosol. ATP:N-acetyl-D-hexosamine 1-phosphotransferase (EC 2.7.1.162), no gene assigned.
- ATP + tRNA uridine + C15812 ⇌ PPi + AMP + C15811 + tRNA containing s2U in the cytosol. [enzyme]-S-sulfanylcysteine:tRNA-uridine sulfurtransferase(ATP-hydrolysing) (EC 2.8.1.4), no gene assigned.
- H2O + N-Acyl-L-homoserine lactone ⇌ N-Acyl-L-homoserine in the cytosol. N-acyl-L-homoserine-lactone lactonohydrolase (EC 3.1.1.81), no gene assigned.
- ATP + Protein tyrosine → ADP + Protein tyrosine phosphate in the cytosol. ATP:[protein]-L-tyrosine O-phosphotransferase (receptor-type) (EC 2.7.10.1, 2.7.10.2, 2.7.12.1, 2.7.12.2), no gene assigned.
- H2O + Protein tyrosine phosphate → Phosphate + H+ + Protein tyrosine in the cytosol. Protein-tyrosine-phosphate phosphohydrolase (EC 3.1.3.48), no gene assigned.
- NADH + H+ + Aldose → NAD + Alditol in the cytosol. Alditol:NAD+ 1-oxidoreductase (EC 1.1.1.21), no gene assigned.
- NADP + Alditol ⇌ NADPH + H+ + Aldose in the cytosol. Alditol:NADP+ 1-oxidoreductase (EC 1.1.1.21), no gene assigned.